Organism: Oxalobacter formigenes HC-1, genome GCF_002127965.1 (Betaproteobacteria); 17 of 23 orthologous groups of one pathway present.

- AroG1, 3-deoxy-D-arabino-heptulosonate 7-phosphate (DAHP) synthase (COG0722; EC 2.5.1.54): BRW83_RS02115 (WP_005881989.1, 353 aa)
  D-erythrose 4-phosphate + phosphoenolpyruvate + H2O = 7-phospho-2-dehydro-3-deoxy-D-arabino-heptonate + phosphate
- AroB, 3-dehydroquinate synthetase (COG0337; EC 4.2.3.4): BRW83_RS00205 (WP_036603368.1, 559 aa)
  7-phospho-2-dehydro-3-deoxy-D-arabino-heptonate = 3-dehydroquinate + phosphate
- AroQ, 3-dehydroquinate dehydratase (COG0757; EC 4.2.1.10): BRW83_RS02640 (WP_005881795.1, 144 aa)
  3-dehydroquinate = 3-dehydroshikimate + H2O
- AroE, Shikimate 5-dehydrogenase (COG0169; EC 1.1.1.25): BRW83_RS02670 (WP_005881784.1, 269 aa)
  shikimate + NADP(+) = 3-dehydroshikimate + NADPH + H(+)
- AroK, Shikimate kinase (COG0703; EC 2.7.1.71): BRW83_RS00205 (WP_036603368.1, 559 aa)
  shikimate + ATP = 3-phosphoshikimate + ADP + H(+)
- AroA, 5-enolpyruvylshikimate-3-phosphate synthase (COG0128; EC 2.5.1.19): BRW83_RS11195 (WP_036602431.1, 439 aa)
  3-phosphoshikimate + phosphoenolpyruvate = 5-O-(1-carboxyvinyl)-3-phosphoshikimate + phosphate
- AroC, Chorismate synthase (COG0082; EC 4.2.3.5): BRW83_RS03785 (WP_005881409.1, 374 aa)
  5-O-(1-carboxyvinyl)-3-phosphoshikimate = chorismate + phosphate
- PheA, Chorismate mutase (COG1605; EC 5.4.99.5): BRW83_RS11210 (WP_005879296.1, 354 aa)
  chorismate = prephenate
- PheA2, Prephenate dehydratase (COG0077; EC 4.2.1.51): BRW83_RS11210 (WP_005879296.1, 354 aa)
  prephenate + H(+) = 3-phenylpyruvate + CO2 + H2O
- TyrA, Prephenate dehydrogenase (COG0287; EC 1.3.1.12): BRW83_RS11200 (WP_036602429.1, 298 aa)
  prephenate + NAD(+) = 3-(4-hydroxyphenyl)pyruvate + CO2 + NADH
- TrpE, Anthranilate/para-aminobenzoate synthases component I (COG0147): BRW83_RS00555 (WP_005882546.1, 695 aa), BRW83_RS02535 (WP_005881836.1, 499 aa)
- PabA, Anthranilate/para-aminobenzoate synthase component II (glutamine amidotransferase) (COG0512): BRW83_RS00555 (WP_005882546.1, 695 aa), BRW83_RS01520 (WP_005882199.1, 187 aa)
- TrpD, Anthranilate phosphoribosyltransferase glycosyltransferase domain (COG0547; EC 2.4.2.18): BRW83_RS01525 (WP_005882198.1, 346 aa)
  N-(5-phospho-beta-D-ribosyl)anthranilate + diphosphate = 5-phospho-alpha-D-ribose 1-diphosphate + anthranilate
- TrpF, Phosphoribosylanthranilate isomerase (COG0135; EC 5.3.1.24): BRW83_RS03860 (WP_005881388.1, 220 aa)
  N-(5-phospho-beta-D-ribosyl)anthranilate = 1-(2-carboxyphenylamino)-1-deoxy-D-ribulose 5-phosphate
- TrpC, Indole-3-glycerol phosphate synthase (COG0134; EC 4.1.1.48): BRW83_RS01530 (WP_005882196.1, 266 aa)
  1-(2-carboxyphenylamino)-1-deoxy-D-ribulose 5-phosphate + H(+) = (1S,2R)-1-C-(indol-3-yl)glycerol 3-phosphate + CO2 + H2O
- TrpA, Tryptophan synthase alpha chain (COG0159; EC 4.2.1.20): BRW83_RS03870 (WP_036603093.1, 265 aa)
  (1S,2R)-1-C-(indol-3-yl)glycerol 3-phosphate + L-serine = D-glyceraldehyde 3-phosphate + L-tryptophan + H2O
- TrpB, Tryptophan synthase beta chain (COG0133; EC 4.2.1.20): BRW83_RS02040 (WP_005882011.1, 400 aa), BRW83_RS03865 (WP_005881386.1, 415 aa)
  (1S,2R)-1-C-(indol-3-yl)glycerol 3-phosphate + L-serine = D-glyceraldehyde 3-phosphate + L-tryptophan + H2O
Not found in this genome: AroGA (COG2876), AroG2 (COG3200), AroD (COG0710), AroK2 (COG1685), AroH (COG4401), TrpB2 (COG1350)

Pathway or system: Aromatic amino acid biosynthesis.
